A KEGG organism pathway
Organism: Pieris napi (green-veined white) (Eukaryotes > Animals > Insects > Lepidoptera)
Derived from the reference map by orthology, which does not show that the pathway is active here.

## Reaction sequence 1 (genes listed for only part of it)
(1) L-Lysine => N6-(L-1,3-Dicarboxypropyl)-L-lysine. N6-(L-1,3-Dicarboxypropyl)-L-lysine + NADP+ + H2O <=> L-Lysine + 2-Oxoglutarate + NADPH + H+ (R00716, EC 1.5.1.8). Catalysed by alpha-aminoadipic semialdehyde synthase: LKRSDH (125052192).
(2) N6-(L-1,3-Dicarboxypropyl)-L-lysine <=> L-2-Aminoadipate 6-semialdehyde. N6-(L-1,3-Dicarboxypropyl)-L-lysine + NAD+ + H2O <=> L-Glutamate + L-2-Aminoadipate 6-semialdehyde + NADH + H+ (R02313, EC 1.5.1.9). Catalysed by alpha-aminoadipic semialdehyde synthase: LKRSDH.
(3) L-2-Aminoadipate 6-semialdehyde => L-2-Aminoadipate. L-2-Aminoadipate 6-semialdehyde + NAD+ + H2O <=> L-2-Aminoadipate + NADH + H+ (R03102, EC 1.2.1.31). Catalysed by aldehyde dehydrogenase family 7 member A1: Aldh7A1 (125054353). Alternatively: L-2-Aminoadipate 6-semialdehyde + NADP+ + H2O <=> L-2-Aminoadipate + NADPH + H+ (R03103, EC 1.2.1.31). Catalysed by aldehyde dehydrogenase family 7 member A1: Aldh7A1.
(4) L-2-Aminoadipate <=> 2-Oxoadipate. Reaction R01939. No gene is listed for this step.
(5) 2-Oxoadipate + Enzyme N6-(lipoyl)lysine => [Dihydrolipoyllysine-residue succinyltransferase] S-glutaryldihydrolipoyllysine. 2-Oxoadipate + Enzyme N6-(lipoyl)lysine <=> [Dihydrolipoyllysine-residue succinyltransferase] S-glutaryldihydrolipoyllysine + CO2 (R01940, EC 1.2.4.-). Catalysed by 2-oxoadipate dehydrogenase E1 component: 125057796. Alternatively: 2-Oxoadipate + Thiamin diphosphate <=> 4-Carboxy-1-hydroxybutyryl-ThPP + CO2 (R13166, EC 1.2.4.-). Catalysed by 2-oxoadipate dehydrogenase E1 component: 125057796. Then: 4-Carboxy-1-hydroxybutyryl-ThPP + Enzyme N6-(lipoyl)lysine <=> [Dihydrolipoyllysine-residue succinyltransferase] S-glutaryldihydrolipoyllysine + Thiamin diphosphate (R13167, EC 1.2.4.-). Catalysed by 2-oxoadipate dehydrogenase E1 component: 125057796.
(6) [Dihydrolipoyllysine-residue succinyltransferase] S-glutaryldihydrolipoyllysine => Glutaryl-CoA. Glutaryl-CoA + Enzyme N6-(dihydrolipoyl)lysine <=> CoA + [Dihydrolipoyllysine-residue succinyltransferase] S-glutaryldihydrolipoyllysine (R02571, EC 2.3.1.61). Catalysed by 2-oxoglutarate dehydrogenase E2 component (dihydrolipoamide succinyltransferase): 125058322, 125058106.
* Alternative to steps 5-6: 2-Oxoadipate => Glutaryl-CoA. 2-Oxoadipate + CoA + NAD+ <=> Glutaryl-CoA + CO2 + NADH + H+ (R01933, EC 1.2.1.-). Catalysed by dihydrolipoyl dehydrogenase: DLDH (125051057); 2-oxoglutarate dehydrogenase E2 component (dihydrolipoamide succinyltransferase): 125058322, 125058106; 2-oxoadipate dehydrogenase E1 component: 125057796.
(7) New starting compound: Enzyme N6-(dihydrolipoyl)lysine => Enzyme N6-(lipoyl)lysine. Enzyme N6-(dihydrolipoyl)lysine + NAD+ <=> Enzyme N6-(lipoyl)lysine + NADH + H+ (R07618, EC 1.8.1.4). Catalysed by dihydrolipoyl dehydrogenase: DLDH.
(8) From the product of step 6: Glutaryl-CoA => Crotonoyl-CoA. Glutaryl-CoA + Electron-transferring flavoprotein <=> Crotonoyl-CoA + Reduced electron-transferring flavoprotein + CO2 (R02488, EC 1.3.8.6). Catalysed by glutaryl-CoA dehydrogenase: 125048899.
(9) Crotonoyl-CoA => (S)-3-Hydroxybutanoyl-CoA. (S)-3-Hydroxybutanoyl-CoA <=> Crotonoyl-CoA + H2O (R03026, EC 4.2.1.17). Catalysed by enoyl-CoA hydratase: Echs1 (125057894); enoyl-CoA hydratase / long-chain 3-hydroxyacyl-CoA dehydrogenase: Mtpalpha (125056541).
(10) (S)-3-Hydroxybutanoyl-CoA <=> Acetoacetyl-CoA. (S)-3-Hydroxybutanoyl-CoA + NAD+ <=> Acetoacetyl-CoA + NADH + H+ (R01975, EC 1.1.1.35). Catalysed by 3-hydroxyacyl-CoA dehydrogenase: 3HCD (125060610), 125060611.

## Further reactions
* Acetoacetyl-CoA => Acetyl-CoA. 2 Acetyl-CoA <=> CoA + Acetoacetyl-CoA (R00238, EC 2.3.1.9). Catalysed by acetyl-CoA C-acetyltransferase: 125053751, Acat1 (125058959).
* Protein lysine => Procollagen 5-hydroxy-L-lysine. Protein lysine + 2-Oxoglutarate + Oxygen <=> Procollagen 5-hydroxy-L-lysine + Succinate + CO2 (R03376, EC 1.14.11.4). Catalysed by procollagen-lysine,2-oxoglutarate 5-dioxygenase, invertebrate: Plod (125062276).
* Procollagen 5-hydroxy-L-lysine => 5-(D-Galactosyloxy)-L-lysine-procollagen. UDP-alpha-D-galactose + Procollagen 5-hydroxy-L-lysine <=> UDP + 5-(D-Galactosyloxy)-L-lysine-procollagen (R03380, EC 2.4.1.50). Catalysed by collagen beta-1,O-galactosyltransferase: Cap-d3 (125062732).
* L-Hydroxylysine => 5-Phosphooxy-L-lysine. GTP + L-Hydroxylysine <=> GDP + 5-Phosphooxy-L-lysine (R03378, EC 2.7.1.81). Catalysed by hydroxylysine kinase: 125059029.
* Protein lysine => Protein N6-methyl-L-lysine. Protein lysine + S-Adenosyl-L-methionine <=> Protein N6-methyl-L-lysine + S-Adenosyl-L-homocysteine (R03875, EC 2.1.1.354, 2.1.1.356, 2.1.1.357, 2.1.1.360, 2.1.1.361, 2.1.1.367). Catalysed by [histone H3]-lysine9 N-methyltransferase (ecotropic virus integration site 1 protein): 125060651; [histone H3]-lysine4 N-trimethyltransferase ASH1L: ash1 (125050040); [histone H3]-lysine4 N-trimethyltransferase MLL1: trx (125051581); [histone H3]-lysine4 N-trimethyltransferase MLL3: 125063461; [histone H3]-lysine4 N-trimethyltransferase SETD1: Set1 (125053877); [histone H3]-lysine4/36 N-trimethyltransferase SMYD: Smyd3 (125063386); [histone H3]-lysine79 N-trimethyltransferase: gpp (125053543); [histone H4]-lysine20 N-methyltransferase SETD8: Set8 (125054222); [histone H3]-lysine27 N-trimethyltransferase EZH2: E(z) (125048650); [histone H3]-lysine36 N-dimethyltransferase SETMAR: 125054661, 125062618.
* Protein N6-methyl-L-lysine => Protein N6,N6-dimethyl-L-lysine. S-Adenosyl-L-methionine + Protein N6-methyl-L-lysine <=> S-Adenosyl-L-homocysteine + Protein N6,N6-dimethyl-L-lysine (R04866, EC 2.1.1.354, 2.1.1.356, 2.1.1.357, 2.1.1.360, 2.1.1.362). Catalysed by [histone H3]-lysine4 N-trimethyltransferase ASH1L: ash1; [histone H3]-lysine4 N-trimethyltransferase MLL1: trx; [histone H3]-lysine4 N-trimethyltransferase MLL3: 125063461; [histone H3]-lysine4 N-trimethyltransferase SETD1: Set1; [histone H3]-lysine4/36 N-trimethyltransferase SMYD: Smyd3; [histone H3]-lysine79 N-trimethyltransferase: gpp; [histone H4]-N-methyl-L-lysine20 N-methyltransferase: Hmt4-20 (125061082); [histone H3]-lysine27 N-trimethyltransferase EZH2: E(z); [histone H3]-lysine36 N-dimethyltransferase SETMAR: 125054661, 125062618.
* Protein N6,N6-dimethyl-L-lysine => Protein N6,N6,N6-trimethyl-L-lysine. S-Adenosyl-L-methionine + Protein N6,N6-dimethyl-L-lysine <=> S-Adenosyl-L-homocysteine + Protein N6,N6,N6-trimethyl-L-lysine (R04867, EC 2.1.1.354, 2.1.1.356, 2.1.1.360). Catalysed by [histone H3]-lysine4 N-trimethyltransferase ASH1L: ash1; [histone H3]-lysine4 N-trimethyltransferase MLL1: trx; [histone H3]-lysine4 N-trimethyltransferase MLL3: 125063461; [histone H3]-lysine4 N-trimethyltransferase SETD1: Set1; [histone H3]-lysine4/36 N-trimethyltransferase SMYD: Smyd3; [histone H3]-lysine79 N-trimethyltransferase: gpp; [histone H3]-lysine27 N-trimethyltransferase EZH2: E(z).
* 4-Trimethylammoniobutanal => 4-Trimethylammoniobutanoate. 4-Trimethylammoniobutanal + NAD+ + H2O <=> 4-Trimethylammoniobutanoate + NADH + H+ (R03283, EC 1.2.1.3). Catalysed by aldehyde dehydrogenase (NAD+): 125055455, 125055482, 125055484, 125050089, 125050090; aldehyde dehydrogenase family 7 member A1: Aldh7A1.
* 4-Trimethylammoniobutanoate => Carnitine. 4-Trimethylammoniobutanoate + 2-Oxoglutarate + Oxygen <=> Carnitine + Succinate + CO2 (R02397, EC 1.14.11.1). Catalysed by gamma-butyrobetaine dioxygenase: 125059589.

## Compounds on the reference map, across all species
Acetyl-CoA; 2-Oxoglutarate; Glycine; Succinate; L-Lysine; Thiamin diphosphate; Butanoyl-CoA; Acetoacetate; 2-Oxoadipate; Acetoacetyl-CoA; L-Pipecolate; 5-Aminopentanoate; N6-(L-1,3-Dicarboxypropyl)-L-lysine; (S)-2,3,4,5-Tetrahydropyridine-2-carboxylate; Carnitine; Glutarate; Glutaryl-CoA; D-Lysine; Crotonoyl-CoA; L-2-Aminoadipate; 5-Aminopentanamide; (R)-2-Hydroxyglutarate; (3S)-3,6-Diaminohexanoate; (S)-3-Hydroxybutanoyl-CoA; 4-Trimethylammoniobutanal; 4-Trimethylammoniobutanoate; (3S,5S)-3,5-Diaminohexanoate; Procollagen 5-hydroxy-L-lysine; (3S)-3-Hydroxy-N6,N6,N6-trimethyl-L-lysine; Cadaverine; Protein lysine; N6-Acetyl-L-lysine; 5-Acetamidopentanoate; (S)-2-Hydroxyglutarate; 6-Amino-2-oxohexanoate; 5-Oxopentanoate; 5-Phosphooxy-L-lysine; (S)-5-Amino-3-oxohexanoic acid; N6,N6,N6-Trimethyl-L-lysine; D-Lysopine; L-2-Aminoadipate 6-semialdehyde; Delta1-Piperideine-2-carboxylate; 5-(D-Galactosyloxy)-L-lysine-procollagen; (2R,5S)-2,5-Diaminohexanoate; L-3-Aminobutyryl-CoA; Protein N6-methyl-L-lysine; Protein N6,N6-dimethyl-L-lysine; Protein N6,N6,N6-trimethyl-L-lysine; 6-Acetamido-2-oxohexanoate; 2-Amino-5-oxohexanoate; [Dihydrolipoyllysine-residue succinyltransferase] S-glutaryldihydrolipoyllysine; 5-Aminopentanal; Enzyme N6-(lipoyl)lysine; Enzyme N6-(dihydrolipoyl)lysine; L-Hydroxylysine; 4-Carboxy-1-hydroxybutyryl-ThPP

This pathway is Lysine degradation - Pieris napi (green-veined white).
KEGG pathway pnap00310
Class: Metabolism > Amino acid metabolism

## Related pathways
* Citrate cycle (TCA cycle); Biotin metabolism
